Organism: Helicocarpus griseus UAMH5409. Proteins placed by automatic annotation (unreviewed entries).

Other members. Genes: AJ79_05085 (A0A2B7XQK2)

Pathway: L-alanine degradation via transaminase pathway (amino-acid degradation) in Helicocarpus griseus UAMH5409.
